fatty acid β-oxidation I

Organism: Ruegeria pomeroyi DSS-3
Source: RPOM246200Cyc 24.0 (computationally predicted pathway/genome database)

Identifier: FAO-PWY
Pathway class: Fatty Acid Degradation
Linked pathways: acetyl-CoA -> TCA cycle
Evidence: computational

Steps:
1. a 2,3,4-saturated fatty acid + coenzyme A + ATP => a 2,3,4-saturated fatty acyl CoA + diphosphate + AMP (EC 6.2.1.3; ACYLCOASYN-RXN)
   enzyme: acyl-CoA synthetase, encoded by SPO_RS21275, SPO_RS03420, SPO_RS15225, SPO_RS13680
   enzyme: long-chain-fatty-acid--CoA ligase, encoded by SPO_RS03925
   enzyme: long-chain fatty acid--CoA ligase, encoded by SPO_RS16690
   enzyme: fatty-acid--CoA ligase, encoded by SPO_RS09395
2. a 2,3,4-saturated fatty acyl CoA + an oxidized electron-transfer flavoprotein + H+ => a (2E)-2-enoyl-CoA + a reduced electron-transfer flavoprotein (EC 1.3.8; ACYLCOADEHYDROG-RXN)
   enzyme: acyl-CoA dehydrogenase, encoded by SPO_RS03910, SPO_RS21280, SPO_RS14785, SPO_RS08130, SPO_RS19300, SPO_RS03500, SPO_RS02935, SPO_RS11210, SPO_RS12075, SPO_RS09985, SPO_RS21875, SPO_RS01515, SPO_RS13685, SPO_RS04435, SPO_RS02900, SPO_RS03905, SPO_RS09990, SPO_RS12875
3. a (3Z)-3-enoyl-CoA => a (2E)-2-enoyl-CoA (EC 5.3.3.8; ENOYL-COA-DELTA-ISOM-RXN)
   enzyme: Δ3-cis-Δ2-trans-enoyl-CoA isomerase, encoded by SPO_RS03735; evidence: computational, PMID 15189570
4. a (2E)-2-enoyl-CoA + H2O => a 2,3,4-saturated (3S)-3-hydroxyacyl-CoA (EC 4.2.1.17; ENOYL-COA-HYDRAT-RXN)
   enzyme: 2-(1,2-epoxy-1,2-dihydrophenyl)acetyl-CoA isomerase, encoded by SPO_RS03735
   enzyme: benzoyl-CoA-dihydrodiol lyase, encoded by SPO_RS18770
   enzyme: enoyl-CoA hydratase, encoded by SPO_RS10005, SPO_RS03920, SPO_RS18480, SPO_RS15335, SPO_RS00755, SPO_RS03365, SPO_RS14155, SPO_RS21880
   follows step 2
5. a 2,3,4-saturated (3R)-3-hydroxyacyl-CoA <=> a 2,3,4-saturated (3S)-3-hydroxyacyl-CoA (EC 5.1.2.3; OHBUTYRYL-COA-EPIM-RXN)
   enzyme: 3-hydroxybutyryl-CoA epimerase, encoded by SPO_RS14810; evidence: computational, PMID 15189570
6. a 2,3,4-saturated (3S)-3-hydroxyacyl-CoA + NAD+ => a 2,3,4-saturated 3-oxoacyl-CoA + NADH + H+ (EC 1.1.1.35; OHACYL-COA-DEHYDROG-RXN)
   enzyme: 3-hydroxyacyl-CoA dehydrogenase, encoded by SPO_RS12625
   enzyme: L-carnitine dehydrogenase, encoded by SPO_RS07320
   follows step 4
7. a 2,3,4-saturated 3-oxoacyl-CoA + coenzyme A => a 2,3,4-saturated fatty acyl CoA + acetyl-CoA (EC 2.3.1.16; KETOACYLCOATHIOL-RXN)
   enzyme: 3-ketoacyl-CoA thiolase, encoded by SPO_RS03900; evidence: computational, PMID 15189570

Genes (39): SPO_RS21275, SPO_RS03420, SPO_RS03925, SPO_RS15225, SPO_RS13680, SPO_RS16690, SPO_RS09395, SPO_RS03910, SPO_RS21280, SPO_RS14785, SPO_RS08130, SPO_RS19300, SPO_RS03500, SPO_RS02935, SPO_RS11210, SPO_RS12075, SPO_RS09985, SPO_RS21875, SPO_RS01515, SPO_RS13685, SPO_RS04435, SPO_RS02900, SPO_RS03905, SPO_RS09990, SPO_RS12875, SPO_RS03735, SPO_RS18770, SPO_RS10005, SPO_RS03920, SPO_RS18480, SPO_RS15335, SPO_RS00755, SPO_RS03365, SPO_RS14155, SPO_RS21880, SPO_RS14810, SPO_RS12625, SPO_RS07320, SPO_RS03900
